cinnamate esters biosynthesis

Organism: Corchorus capsularis
Source: CcapsularisCyc enzyme list, placed on PMN pathways by enzyme name (computationally predicted pathway/genome database)

Identifier: PWY-5968
Pathway class: Cinnamate Biosynthesis
Evidence in the reference record: computational

Summary (from the reference record of this pathway):
Fragaria x ananassa fruits accumulate cinnamoyl glucose esters during fruit ripening. These esters may be the precursors of the extensive secondary metabolites that contribute to aroma and flavor of the fully ripe fruits. These glucosides either serves as storage compounds, activated intermediates or as bioactive defense compounds [PMID 17323078]. In Vanilla planifolia cultures, the induction of UDP-glc;trans cinnamic acid glucosyl-transferase happens after 24 hours after being elicited with kinetin [PMID 16668858]. trans-cinnamoyl-β-D-glucoside is an intermediate in the chlorogenic acid biosynthesis of Ipomoea batatas [PMID 6231280].

Reaction steps:
1. UDP-α-D-glucose + trans-cinnamate => UDP + trans-cinnamoyl-β-D-glucoside (EC 2.4.1.177; CINNAMATE-GLUCOSYLTRANSFERASE-RXN)
   enzyme: trans-cinnamate glucosyltransferase, encoded by CCACVL1_16993, CCACVL1_16994, CCACVL1_16995

Genes (3): CCACVL1_16993, CCACVL1_16994, CCACVL1_16995
